IMP biosynthesis via de novo pathway in Clostridium drakei

Class: Purine metabolism. Proteins placed by automatic annotation (unreviewed entries).

Sub-pathway: IMP from 5-formamido-1-(5-phospho-D-ribosyl)imidazole-4-carboxamide
Step 1 of 1: IMP cyclohydrolase (EC 3.5.4.10); phosphoribosylaminoimidazolecarboxamide formyltransferase (EC 2.1.2.3). Genes: purH (B9W14_02240, A0A2U8DMF0)
  IMP + H2O = 5-formamido-1-(5-phospho-D-ribosyl)imidazole-4-carboxamide [RHEA:18445]
  (6R)-10-formyltetrahydrofolate + 5-amino-1-(5-phospho-beta-D-ribosyl)imidazole-4-carboxamide = 5-formamido-1-(5-phospho-D-ribosyl)imidazole-4-carboxamide + (6S)-5,6,7,8-tetrahydrofolate [RHEA:22192]

Sub-pathway: N(1)-(5-phospho-D-ribosyl)glycinamide from 5-phospho-alpha-D-ribose 1-diphosphate
Step 1 of 2: amidophosphoribosyltransferase (EC 2.4.2.14). Genes: purF (B9W14_02225, A0A2U8DKX2)
  5-phospho-beta-D-ribosylamine + L-glutamate + diphosphate = 5-phospho-alpha-D-ribose 1-diphosphate + L-glutamine + H2O [RHEA:14905]
Step 2 of 2: phosphoribosylamine--glycine ligase (EC 6.3.4.13). Genes: purD (B9W14_02245, A0A2U8DL10)
  5-phospho-beta-D-ribosylamine + glycine + ATP = N(1)-(5-phospho-beta-D-ribosyl)glycinamide + ADP + phosphate + H(+) [RHEA:17453]

Sub-pathway: N(2)-formyl-N(1)-(5-phospho-D-ribosyl)glycinamide from N(1)-(5-phospho-D-ribosyl)glycinamide (10-formyl THF route)
Step 1 of 1: phosphoribosylglycinamide formyltransferase 1 (EC 2.1.2.2). Genes: purN (B9W14_02235, A0A2U8DLR3)
  N(1)-(5-phospho-beta-D-ribosyl)glycinamide + (6R)-10-formyltetrahydrofolate = N(2)-formyl-N(1)-(5-phospho-beta-D-ribosyl)glycinamide + (6S)-5,6,7,8-tetrahydrofolate + H(+) [RHEA:15053]

Sub-pathway: 5-amino-1-(5-phospho-D-ribosyl)imidazole from N(2)-formyl-N(1)-(5-phospho-D-ribosyl)glycinamide
Step 2 of 2: phosphoribosylformylglycinamidine cyclo-ligase (EC 6.3.3.1). Genes: purM (B9W14_02230, A0A2U8DKT1)
  2-formamido-N(1)-(5-O-phospho-beta-D-ribosyl)acetamidine + ATP = 5-amino-1-(5-phospho-beta-D-ribosyl)imidazole + ADP + phosphate + H(+) [RHEA:23032]

Sub-pathway: 5-amino-1-(5-phospho-D-ribosyl)imidazole-4-carboxylate from 5-amino-1-(5-phospho-D-ribosyl)imidazole (N5-CAIR route)
Step 2 of 2: 5-(carboxyamino)imidazole ribonucleotide mutase (EC 5.4.99.18). Genes: purE (B9W14_02215, A0A2U8DKX7)
  5-carboxyamino-1-(5-phospho-D-ribosyl)imidazole + H(+) = 5-amino-1-(5-phospho-D-ribosyl)imidazole-4-carboxylate [RHEA:13193]

Sub-pathway: 5-amino-1-(5-phospho-D-ribosyl)imidazole-4-carboxamide from 5-amino-1-(5-phospho-D-ribosyl)imidazole-4-carboxylate
Step 1 of 2: phosphoribosylaminoimidazolesuccinocarboxamide synthase (EC 6.3.2.6). Genes: purC (B9W14_02220, A0A2U8DLB0)
  5-amino-1-(5-phospho-D-ribosyl)imidazole-4-carboxylate + L-aspartate + ATP = (2S)-2-[5-amino-1-(5-phospho-beta-D-ribosyl)imidazole-4-carboxamido]succinate + ADP + phosphate + 2 H(+) [RHEA:22628]
Step 2 of 2: adenylosuccinate lyase (EC 4.3.2.2). Genes: B9W14_05770 (A0A2U8DNK3)
  N(6)-(1,2-dicarboxyethyl)-AMP = fumarate + AMP [RHEA:16853]
  (2S)-2-[5-amino-1-(5-phospho-beta-D-ribosyl)imidazole-4-carboxamido]succinate = 5-amino-1-(5-phospho-beta-D-ribosyl)imidazole-4-carboxamide + fumarate [RHEA:23920]
